Arginine and proline metabolism - Zophobihabitans entericus
KEGG pathway orb00330
Organism: Zophobihabitans entericus (Prokaryotes > Bacteria > other Gammaproteobacteria > Zophobihabitans)
Projected from a reference pathway through KEGG orthologs, so not all of it need apply to this organism.
Class: Metabolism > Amino acid metabolism

Proline biosynthesis, glutamate => proline (module M00015, complete in this genome):
1) L-Glutamate => L-Glutamyl 5-phosphate. ATP + L-Glutamate <=> ADP + L-Glutamyl 5-phosphate (R00239, EC 2.7.2.11). Catalysed by glutamate 5-kinase: proB (IPMB12_06555).
2) L-Glutamyl 5-phosphate => L-Glutamate 5-semialdehyde. L-Glutamate 5-semialdehyde + Orthophosphate + NADP+ <=> L-Glutamyl 5-phosphate + NADPH + H+ (R03313, EC 1.2.1.41). Catalysed by glutamate-5-semialdehyde dehydrogenase: proA (IPMB12_06575).
3) L-Glutamate 5-semialdehyde <=> (S)-1-Pyrroline-5-carboxylate. L-Glutamate 5-semialdehyde <=> (S)-1-Pyrroline-5-carboxylate + H2O (R03314). Non-enzymatic.
4) (S)-1-Pyrroline-5-carboxylate <=> L-Proline. L-Proline + NADP+ <=> (S)-1-Pyrroline-5-carboxylate + NADPH + H+ (R01251, EC 1.5.1.2). Catalysed by pyrroline-5-carboxylate reductase: proC (IPMB12_09375).

Further reactions:
* N4-Acetylaminobutanal => 4-Acetamidobutanoate. N4-Acetylaminobutanal + NAD+ + H2O <=> 4-Acetamidobutanoate + NADH + H+ (R05050, EC 1.2.1.3). Catalysed by aldehyde dehydrogenase (NAD+): IPMB12_00365.
* (S)-1-Pyrroline-5-carboxylate <=> L-Proline. L-Proline + NAD+ <=> (S)-1-Pyrroline-5-carboxylate + NADH + H+ (R01248, EC 1.5.1.2). Catalysed by pyrroline-5-carboxylate reductase: proC.
* 4-Guanidinobutanamide => 4-Guanidinobutanoate. 4-Guanidinobutanamide + H2O <=> 4-Guanidinobutanoate + Ammonia (R03180, EC 3.5.1.4). Catalysed by amidase: IPMB12_01785.
* 4-Aminobutyraldehyde => 4-Aminobutanoate. 4-Aminobutyraldehyde + NADP+ + H2O <=> 4-Aminobutanoate + NADPH + H+ (R01986, EC 1.2.1.3). Catalysed by aldehyde dehydrogenase (NAD+): IPMB12_00365.
* 4-Aminobutyraldehyde => 4-Aminobutanoate. 4-Aminobutyraldehyde + NAD+ + H2O <=> 4-Aminobutanoate + NADH + H+ (R02549, EC 1.2.1.3). Catalysed by aldehyde dehydrogenase (NAD+): IPMB12_00365.
* Creatinine => N-Methylhydantoin. Creatinine + H2O <=> N-Methylhydantoin + Ammonia (R02922, EC 3.5.4.21). Catalysed by cytosine/creatinine deaminase: IPMB12_11835.
* L-1-Pyrroline-3-hydroxy-5-carboxylate => Hydroxyproline. Hydroxyproline + NAD+ <=> L-1-Pyrroline-3-hydroxy-5-carboxylate + NADH + H+ (R03291, EC 1.5.1.2). Catalysed by pyrroline-5-carboxylate reductase: proC.
* L-1-Pyrroline-3-hydroxy-5-carboxylate => Hydroxyproline. Hydroxyproline + NADP+ <=> L-1-Pyrroline-3-hydroxy-5-carboxylate + NADPH + H+ (R03293, EC 1.5.1.2). Catalysed by pyrroline-5-carboxylate reductase: proC.
* L-erythro-4-Hydroxyglutamate => (4R)-4-Hydroxy-2-oxoglutarate. L-erythro-4-Hydroxyglutamate + 2-Oxoglutarate <=> (4R)-4-Hydroxy-2-oxoglutarate + L-Glutamate (R05052, EC 2.6.1.1). Catalysed by aspartate aminotransferase: IPMB12_01070.

Modules complete in this genome:
* Proline biosynthesis, glutamate => proline (M00015)
